Organism: Homo sapiens
Category: Metabolite Pathway / Metabolic

## Summary
(4Z,7S,8E)-7-hydroxy-9-[(1S,2R,5S)-5-hydroxy-2-[(2Z,5Z)-octa-2,5-dien-1-yl]-3-oxocyclopentyl]nona-4,8-dienoylcarnitine is an acylcarnitine. The general role of acylcarnitines is to transport acyl-groups, organic acids and fatty acids, from the cytoplasm into the mitochondria so that they can be broken down to produce energy. As part of this process, (4Z,7S,8E)-7-hydroxy-9-[(1S,2R,5S)-5-hydroxy-2-[(2Z,5Z)-octa-2,5-dien-1-yl]-3-oxocyclopentyl]nona-4,8-dienoic acid is first transported into the cell via the long-chain fatty acid transport protein 1 (FATP1). Once inside the cell it undergoes a reaction to form an acyl-CoA derivative called (4Z,7S,8E)-7-hydroxy-9-[(1S,2R,5S)-5-hydroxy-2-[(2Z,5Z)-octa-2,5-dien-1-yl]-3-oxocyclopentyl]nona-4,8-dienoyl-CoA. This reaction is facilitated by the long-chain fatty-acid CoA ligase 1 protein, which adds a CoA moiety to appropriate acyl groups. Many acyl-CoA groups will then further react with other zwitterionic compounds such as carnitine (to form acylcarnitines) and amino acids (to form acyl amides). The carnitine needed to form acylcarnitines inside the cell is transported into the cell by the organic cation/carnitine transporter 2. In forming an acylcarnitine derivative, (4Z,7S,8E)-7-hydroxy-9-[(1S,2R,5S)-5-hydroxy-2-[(2Z,5Z)-octa-2,5-dien-1-yl]-3-oxocyclopentyl]nona-4,8-dienoyl-CoA reacts with L-carnitine to form (4Z,7S,8E)-7-hydroxy-9-[(1S,2R,5S)-5-hydroxy-2-[(2Z,5Z)-octa-2,5-dien-1-yl]-3-oxocyclopentyl]nona-4,8-dienoylcarnitine. This reaction is catalyzed by carnitine O-palmitoyltransferase. This enzyme resides in the mitochondrial outer membrane. While this reaction takes place, the (4Z,7S,8E)-7-hydroxy-9-[(1S,2R,5S)-5-hydroxy-2-[(2Z,5Z)-octa-2,5-dien-1-yl]-3-oxocyclopentyl]nona-4,8-dienoylcarnitine is moved into the mitochondrial intermembrane space. Following the reaction, the newly synthesized acylcarnitine is transported into the mitochondrial matrix by a mitochondrial carnitine/acylcarnitine carrier protein found in the mitochondrial inner membrane. Once in the matrix, (4Z,7S,8E)-7-hydroxy-9-[(1S,2R,5S)-5-hydroxy-2-[(2Z,5Z)-octa-2,5-dien-1-yl]-3-oxocyclopentyl]nona-4,8-dienoylcarnitine can react with the carnitine O-palmitoyltransferase 2 enzyme found in the mitochondrial inner membrane to once again form (4Z,7S,8E)-7-hydroxy-9-[(1S,2R,5S)-5-hydroxy-2-[(2Z,5Z)-octa-2,5-dien-1-yl]-3-oxocyclopentyl]nona-4,8-dienoyl-CoA and L-carnitine. (4Z,7S,8E)-7-hydroxy-9-[(1S,2R,5S)-5-hydroxy-2-[(2Z,5Z)-octa-2,5-dien-1-yl]-3-oxocyclopentyl]nona-4,8-dienoyl-CoA then enters into the mitochondrial beta-oxidation pathway to form aceytl-CoA. Acetyl-CoA can go on to enter the TCA cycle, or it can react with L-carnitine to form L-acetylcarnitine in a reaction catalyzed by Carnitine O-acetyltransferase. This reaction can occur in both directions, and L-acetylcarnitine and CoA can react to form acetyl-CoA and L-carnitine in certain circumstances. Finally, acetyl-CoA in the cytosol can be catalyzed by acetyl-CoA carboxylase 1 to form malonyl-CoA, which inhibits the action of carnitine O-palmitoyltransferase 1, thereby preventing (4Z,7S,8E)-7-hydroxy-9-[(1S,2R,5S)-5-hydroxy-2-[(2Z,5Z)-octa-2,5-dien-1-yl]-3-oxocyclopentyl]nona-4,8-dienoylcarnitine from forming and thereby preventing it from being transported into the mitochondria.

## Proteins
Carnitine O-palmitoyltransferase 1, liver isoform (CPT1A, P50416); Long-chain fatty acid transport protein 1 (SLC27A1, Q6PCB7); Mitochondrial carnitine/acylcarnitine carrier protein (SLC25A20, O43772); Long-chain-fatty-acid--CoA ligase 1 (ACSL1, P33121); Acetyl-CoA carboxylase 1 (ACACA, Q13085); Malonyl-CoA decarboxylase, mitochondrial (MLYCD, O95822); Carnitine O-palmitoyltransferase 2, mitochondrial (CPT2, P23786); Carnitine O-acetyltransferase (CRAT, P43155); Transporter

## Genes in the diagram
SLC22A5

## Compounds and other labels in the diagram
Acetyl-CoA; Adenosine monophosphate; Adenosine triphosphate; Biotin; Carbon dioxide; Coenzyme A; Fatty Acids; L-Acetylcarnitine; L-Carnitine; Magnesium; Malonyl-CoA; Manganese; Pyrophosphate

## Reactions among these elements
1. Malonyl-CoA => Acetyl-CoA + Carbon dioxide; enzyme: Malonyl-CoA decarboxylase, mitochondrial (MLYCD)
2. Acetyl-CoA + L-Carnitine <=> L-Acetylcarnitine + Coenzyme A; enzyme: Carnitine O-acetyltransferase (CRAT)
3. L-Acetylcarnitine + L-Carnitine => Acetyl-CoA + Coenzyme A; enzyme: Carnitine O-acetyltransferase (CRAT)
4. Acetyl-CoA => Malonyl-CoA; enzyme: Acetyl-CoA carboxylase 1 (ACACA)

## References
PMID 1607358, PMID 8584017, PMID 14702039, PMID 12189492, PMID 7892212

Pathway: Acylcarnitine (4Z,7S,8E)-7-hydroxy-9-[(1S,2R,5S)-5-hydroxy-2-[(2Z,5Z)-octa-2,5-dien-1-yl]-3-oxocyclopentyl]nona-4,8-dienoylcarnitine (SMP0123559, PW125015)